Organism: Vibrio ruber DSM 16370. Proteins placed by automatic annotation (unreviewed entries).

Sub-pathway: (R)-pantoate from 3-methyl-2-oxobutanoate
Step 1 of 2: 3-methyl-2-oxobutanoate hydroxymethyltransferase (EC 2.1.2.11). Genes: panB (VR7878_00611, A0A1R4LCS6)
  (6R)-5,10-methylene-5,6,7,8-tetrahydrofolate + 3-methyl-2-oxobutanoate + H2O = 2-dehydropantoate + (6S)-5,6,7,8-tetrahydrofolate [RHEA:11824]
Step 2 of 2: 2-dehydropantoate 2-reductase (EC 1.1.1.169). Genes: panE (VR7878_01615, A0A1R4LHS7)
  (R)-pantoate + NADP(+) = 2-dehydropantoate + NADPH + H(+) [RHEA:16233]

Sub-pathway: (R)-pantothenate from (R)-pantoate and beta-alanine
Step 1 of 1: pantoate--beta-alanine ligase (AMP-forming) (EC 6.3.2.1). Genes: panC (VR7878_00612, A0A1R4LBX4)
  (R)-pantoate + beta-alanine + ATP = (R)-pantothenate + AMP + diphosphate + H(+) [RHEA:10912]

Pathway: (R)-pantothenate biosynthesis (cofactor biosynthesis) in Vibrio ruber DSM 16370.
